Organism: Mucilaginibacter terrenus. Proteins placed by automatic annotation (unreviewed entries).

Sub-pathway: chorismate from D-erythrose 4-phosphate and phosphoenolpyruvate
Step 3 of 7: 3-dehydroquinate dehydratase (EC 4.2.1.10). Genes: aroQ (DYU05_03050, A0A3E2NUB5)
  3-dehydroquinate = 3-dehydroshikimate + H2O [RHEA:21096]
Step 5 of 7: shikimate kinase (EC 2.7.1.71). Genes: aroK (DYU05_17495, A0A3E2NL12)
  shikimate + ATP = 3-phosphoshikimate + ADP + H(+) [RHEA:13121]
Step 6 of 7: 3-phosphoshikimate 1-carboxyvinyltransferase (EC 2.5.1.19). Genes: aroA (DYU05_07000, A0A3E2NWF5)
  3-phosphoshikimate + phosphoenolpyruvate = 5-O-(1-carboxyvinyl)-3-phosphoshikimate + phosphate [RHEA:21256]
Step 7 of 7: chorismate synthase (EC 4.2.3.5). Genes: aroC (DYU05_07005, A0A3E2NWJ6)
  5-O-(1-carboxyvinyl)-3-phosphoshikimate = chorismate + phosphate [RHEA:21020]

Pathway: chorismate biosynthesis (metabolic intermediate biosynthesis) in Mucilaginibacter terrenus.
